A KEGG organism pathway
Organism: Methanosarcina horonobensis (Prokaryotes > Archaea > Methanobacteriota > Methanosarcina)
Projected from a reference pathway through KEGG orthologs, so not all of it need apply to this organism.

## Genes
  MSHOH_1977: Serine acetyltransferase [K00640; EC 2.3.1.30]

Name of this pathway: Exopolysaccharide biosynthesis - Methanosarcina horonobensis
KEGG pathway mhor00543
Class: Metabolism > Glycan biosynthesis and metabolism

Extracellular polysaccharides or exopolysaccharides (EPS) are diverse macromolecules synthesized by microorganisms and secreted into the surrounding environment. Major parts of biofilms for bacterial communities are formed by exopolysaccharides, such as colonic acid, alginate, Psl polysaccharide, poly-N-acetyl-glucosamine and vibrio polysaccharide. Other examples of EPSs include amylovoran and stewartan in plant-pathogenic bacteria, as well as industrially used xanthan.
